(R)-pantothenate biosynthesis in Companilactobacillus bobalius DSM 19674

Class: Cofactor biosynthesis. Proteins placed by automatic annotation (unreviewed entries).

Sub-pathway: (R)-pantoate from 3-methyl-2-oxobutanoate
Step 2 of 2: 2-dehydropantoate 2-reductase (EC 1.1.1.169). Genes: FC78_GL000336 (A0A0R1KPC9)
  (R)-pantoate + NADP(+) = 2-dehydropantoate + NADPH + H(+) [RHEA:16233]
